Organism: Gossypium hirsutum
Source: MapMan bin assignment (PLAZA 5.0)

Catalytic subunit (6):
Gohir.A02G012202, Gohir.A10G138800, Gohir.D10G128000, Gohir.A02G012300, Gohir.D02G013000, Gohir.D02G013100

Regulatory subunit (7):
Gohir.A09G213626 Gohir.D13G021200 Gohir.A02G006900 Gohir.A10G147000 Gohir.D09G213100 Gohir.D02G006500 Gohir.A13G020700

MapMan bin: Amino acid metabolism > biosynthesis > aspartate family > aspartate-derived amino acids > isoleucine > acetolactate synthase complex
Identifier: 4.1.2.2.8.3
Parent bin: Amino acid metabolism > biosynthesis > aspartate family > aspartate-derived amino acids > isoleucine
Child terms with annotated genes: Amino acid metabolism > biosynthesis > aspartate family > aspartate-derived amino acids > isoleucine > acetolactate synthase complex > catalytic subunit (6); Amino acid metabolism > biosynthesis > aspartate family > aspartate-derived amino acids > isoleucine > acetolactate synthase complex > regulatory subunit (7)
